# Ether lipid metabolism - Massilia oculi
KEGG pathway mtim00565
Organism: Massilia oculi (Prokaryotes > Bacteria > Betaproteobacteria > Massilia)
The steps and any description are KEGG's general ones. This genome's genes are matched to them by orthology.
Class: Metabolism > Lipid metabolism

Reactions:
O-1-Alk-1-enyl-2-acyl-sn-glycero-3-phosphoethanolamine => 1-(1-Alkenyl)-sn-glycero-3-phosphoethanolamine. O-1-Alk-1-enyl-2-acyl-sn-glycero-3-phosphoethanolamine + H2O <=> 1-(1-Alkenyl)-sn-glycero-3-phosphoethanolamine + Carboxylate (R07379, EC 3.1.1.4). Catalysed by phospholipase A1/A2: DIR46_19130.
O-1-Alk-1-enyl-2-acyl-sn-glycero-3-phosphoethanolamine => 1-Alkenyl-2-acylglycerol. O-1-Alk-1-enyl-2-acyl-sn-glycero-3-phosphoethanolamine + H2O <=> 1-Alkenyl-2-acylglycerol + Ethanolamine phosphate (R07381, EC 3.1.4.3). Catalysed by phospholipase C: DIR46_02575, DIR46_00730.
1-Radyl-2-acyl-sn-glycero-3-phosphocholine => 1-Organyl-2-lyso-sn-glycero-3-phosphocholine. 1-Radyl-2-acyl-sn-glycero-3-phosphocholine + H2O <=> 1-Organyl-2-lyso-sn-glycero-3-phosphocholine + Carboxylate (R07387, EC 3.1.1.4). Catalysed by phospholipase A1/A2: DIR46_19130.
Acylglycerone phosphate => O-Alkylglycerone phosphate. Acylglycerone phosphate + Long-chain alcohol <=> O-Alkylglycerone phosphate + Long-chain acid anion (R04311, EC 2.5.1.26). Catalysed by alkyldihydroxyacetonephosphate synthase: DIR46_22020.
